Organism: Prasinoderma coloniale
Source: MapMan bin assignment (PLAZA 5.0)

Genes assigned to this bin (3):
- PRCOL_00000097
- PRCOL_00000753
- PRCOL_00002407

MapMan bin: Solute transport > carrier-mediated transport > CDF superfamily > CaCA family > potassium-dependent sodium:calcium exchanger (NCKX)
Identifier: 24.2.9.1.5
Parent bin: Solute transport > carrier-mediated transport > CDF superfamily > CaCA family
